Organism: Paracoccus limosus. Proteins placed by automatic annotation (unreviewed entries).

Sub-pathway: glutaryl-CoA from L-lysine
Step 6 of 6: dihydrolipoyllysine-residue succinyltransferase (EC 2.3.1.61). Genes: odhB (GL279_09640, A0A844H5Z6)
  N(6)-[(R)-dihydrolipoyl]-L-lysyl-[protein] + succinyl-CoA = N(6)-[(R)-S(8)-succinyldihydrolipoyl]-L-lysyl-[protein] + CoA [RHEA:15213]

Pathway: L-lysine degradation via saccharopine pathway (amino-acid degradation) in Paracoccus limosus.
